Cell cycle organisation > organelle division > plastid division > FtsZ prokaryotic-tubulin filaments > component FtsZ1
Lactuca sativa, MapMan bin assignment (PLAZA 5.0)

Identifier: 13.6.1.1.1
Parent bin: Cell cycle organisation > organelle division > plastid division > FtsZ prokaryotic-tubulin filaments

Genes assigned to this bin (1):
- Lsat_1_v5_gn_7_113600
